Methylglyoxal Metabolism in Intestinibacillus massiliensis type strain Marseille P3216
Subsystem of EMBL GEMs Intestinibacillus massiliensis type strain Marseille P3216, a genome-scale metabolic model of Intestinibacillus massiliensis type strain Marseille P3216. It holds 4 reactions and 5 genes.
The model file names no subsystems; reactions are grouped by the subsystem or pathway that their identifiers have in BiGG, VMH, KEGG or MetaCyc, so a group may be only a fragment of its pathway.

reaction | equation | compartment | EC | gene rule | PMID
Lacaldehyde reductase (R-propane-1,2-diol forming) | H+ + D-Lactaldehyde + NADH ⇌ (R)-Propane-1,2-diol + NAD+ | cytosol | 1.1.1.77 | WP_087064617.1 | -
Methylglyoxal synthase | Dihydroxyacetone phosphate → Methylglyoxal + Phosphate | cytosol | 4.2.3.3 | WP_087064404.1 or WP_087066324.1 (can also be spontaneous) | -
Aldose reductase (methylglyoxal) | H+ + Methylglyoxal + NADPH → Acetol + NADP+ | cytosol | 1.1.1.- | WP_087064197.1 | -
Lactoylglutathione lyase | Reduced glutathione + Methylglyoxal → (R)-S-Lactoylglutathione | cytosol | 4.4.1.5 | WP_087065288.1 | -